PHAs Metabolism in Acinetobacter indicus CIP 110367
Subsystem of EMBL GEMs Acinetobacter indicus CIP 110367, a genome-scale metabolic model of Acinetobacter indicus CIP 110367. It holds 10 reactions and 1 gene.
The model file names no subsystems; reactions are grouped by the subsystem or pathway that their identifiers have in BiGG, VMH, KEGG or MetaCyc, so a group may be only a fragment of its pathway.

reaction | equation | compartment | EC | gene rule | PMID
3 Hydroxyacyl ACPCoA Transacylase | (R)-3-Hydroxydecanoyl-[acyl-carrier protein] + CoA ⇌ Acyl carrier protein + (R)-Hydroxydecanoyl-CoA | cytosol | - | - | -
3 Hydroxyacyl ACPCoA Transacylase | (R)-3-Hydroxydodecanoyl-[acyl-carrier protein] + CoA ⇌ Acyl carrier protein + (R)-3-Hydroxydodecanoyl-CoA | cytosol | - | - | -
3 Hydroxyacyl ACPCoA Transacylase | (R)-3-Hydroxytetradecanoyl-[acyl-carrier protein] + CoA ⇌ Acyl carrier protein + (R)-3-hydroxytetradecanoyl-coa | cytosol | - | - | -
3 Hydroxyacyl ACPCoA Transacylase | (R)-3-Hydroxyhexanoyl-[acyl-carrier protein] + CoA ⇌ Acyl carrier protein + (R)-Hydroxyhexanoyl-CoA | cytosol | - | - | -
3 Hydroxyacyl ACPCoA Transacylase | (R)-3-Hydroxyoctanoyl-[acyl-carrier protein] + CoA ⇌ Acyl carrier protein + (R)-Hydroxyoctanoyl-CoA | cytosol | - | - | -
3R  3 Hydroxyacyl CoANADP oxidoreductase | 3-Oxooctanoyl-CoA + H+ + NADPH ⇌ NADP+ + (R)-Hydroxyoctanoyl-CoA | cytosol | 1.1.1.36 | WP_016659872.1 | -
3R  3 Hydroxyacyl CoANADP oxidoreductase | 3-Oxohexanoyl-CoA + H+ + NADPH ⇌ NADP+ + (R)-Hydroxyhexanoyl-CoA | cytosol | 1.1.1.36 | WP_016659872.1 | -
3R  3 Hydroxyacyl CoANADP oxidoreductase | 3-Oxotetradecanoyl-CoA + H+ + NADPH ⇌ NADP+ + (R)-3-hydroxytetradecanoyl-coa | cytosol | 1.1.1.36 | WP_016659872.1 | -
R  Hydroxyacyl CoANADP oxidoreductase | 3-Oxododecanoyl-CoA + H+ + NADPH ⇌ NADP+ + (R)-3-Hydroxydodecanoyl-CoA | cytosol | - | WP_016659872.1 | -
3R  3 Hydroxyacyl CoANADP oxidoreductase | 3-Oxodecanoyl-CoA + H+ + NADPH ⇌ NADP+ + (R)-Hydroxydecanoyl-CoA | cytosol | 1.1.1.36 | WP_016659872.1 | -